DUMP biosynthesis in Streptomyces cadmiisoli

Class: Pyrimidine metabolism. Proteins placed by automatic annotation (unreviewed entries).

Sub-pathway: dUMP from dCTP
Step 1 of 1: dCTP deaminase (dUMP-forming) (EC 3.5.4.30). Genes: dcd (DN051_19080, A0A2Z4J038)
  dCTP + 2 H2O = dUMP + NH4(+) + diphosphate [RHEA:19205]

Sub-pathway: dUMP from dCTP (dUTP route)
Step 2 of 2: dUTP diphosphatase (EC 3.6.1.23). Genes: dut (DN051_11200, A0A2Z4IWK5)
  dUTP + H2O = dUMP + diphosphate + H(+) [RHEA:10248]
